Pathway: Alanine, aspartate and glutamate metabolism - Lactobacillus mulieris
KEGG pathway lmul00250
Organism: Lactobacillus mulieris (Prokaryotes > Bacteria > Bacilli > Lactobacillus)
Derived from the reference map by orthology, which does not show that the pathway is active here.
Class: Metabolism > Amino acid metabolism

## Reactions
- L-Glutamine => Ammonia + L-Glutamate. L-Glutamine + H2O <=> L-Glutamate + Ammonia (R00256, EC 6.3.5.5). Catalysed by carbamoyl-phosphate synthase large subunit: PUW59_04055; carbamoyl-phosphate synthase small subunit: PUW59_04050.
- L-Glutamine => Carbamoyl phosphate. 2 ATP + L-Glutamine + HCO3- + H2O <=> 2 ADP + Orthophosphate + L-Glutamate + Carbamoyl phosphate (R00575, EC 6.3.5.5). Catalysed by carbamoyl-phosphate synthase large subunit: PUW59_04055; carbamoyl-phosphate synthase small subunit: PUW59_04050.
- L-Glutamine => D-Glucosamine 6-phosphate. L-Glutamine + D-Fructose 6-phosphate <=> L-Glutamate + D-Glucosamine 6-phosphate (R00768, EC 2.6.1.16). Catalysed by glutamine---fructose-6-phosphate transaminase (isomerizing): glmS (PUW59_03870).
- L-Aspartate => L-Asparagine. ATP + L-Aspartate + Ammonia <=> AMP + Diphosphate + L-Asparagine (R00483, EC 6.3.1.1). Catalysed by aspartate--ammonia ligase: asnA (PUW59_03435).
- L-Aspartate <=> D-Aspartate (R00491, EC 5.1.1.13). Catalysed by aspartate racemase: PUW59_01030.
- L-Aspartate <=> L-Asparagine. ATP + L-Aspartate + L-Glutamine + H2O <=> AMP + Diphosphate + L-Asparagine + L-Glutamate (R00578, EC 6.3.5.4). Catalysed by asparagine synthase (glutamine-hydrolysing): asnB (PUW59_08620).
- N6-(1,2-Dicarboxyethyl)-AMP => Fumarate. N6-(1,2-Dicarboxyethyl)-AMP <=> Fumarate + AMP (R01083, EC 4.3.2.2). Catalysed by adenylosuccinate lyase: purB (PUW59_08785).

## Compounds on the reference map, across all species
Ammonia; Pyruvate; L-Glutamate; 2-Oxoglutarate; Oxaloacetate; L-Alanine; Succinate; L-Aspartate; L-Glutamine; Fumarate; L-Asparagine; Citrate; Carbamoyl phosphate; Succinate semialdehyde; 4-Aminobutanoate; D-Glucosamine 6-phosphate; D-Aspartate; N-Carbamoyl-L-aspartate; 2-Oxoglutaramate; N-Acetyl-L-aspartate; 2-Oxosuccinamate; 5-Phosphoribosylamine; N-(L-Arginino)succinate; N6-(1,2-Dicarboxyethyl)-AMP; (S)-1-Pyrroline-5-carboxylate; N-Acetylaspartylglutamate; beta-Citryl-L-glutamate; N-Acetylaspartylglutamylglutamate

## Related pathways
- Glycolysis / Gluconeogenesis; Arginine biosynthesis; Purine metabolism; Pyrimidine metabolism; Glycine, serine and threonine metabolism; Lysine biosynthesis; Cyanoamino acid metabolism; D-Amino acid metabolism; Glutathione metabolism; Amino sugar and nucleotide sugar metabolism; Pyruvate metabolism; Glyoxylate and dicarboxylate metabolism; Butanoate metabolism; Nicotinate and nicotinamide metabolism; Pantothenate and CoA biosynthesis; Porphyrin metabolism
